Organism: Altericroceibacterium indicum. Proteins placed by automatic annotation (unreviewed entries).

Member: phosphatidylglycerol--prolipoprotein diacylglyceryl transferase (EC 2.5.1.145). Genes: lgt (GRI39_09690, A0A845A9X2)
  L-cysteinyl-[prolipoprotein] + a 1,2-diacyl-sn-glycero-3-phospho-(1'-sn-glycerol) = an S-1,2-diacyl-sn-glyceryl-L-cysteinyl-[prolipoprotein] + sn-glycerol 1-phosphate + H(+) [RHEA:56712]

Pathway: lipoprotein biosynthesis (diacylglyceryl transfer) (protein modification) in Altericroceibacterium indicum.
